Organism: Mycolicibacterium austroafricanum. Proteins placed by automatic annotation (unreviewed entries).

Sub-pathway: D-alanine from L-alanine
Step 1 of 1: alanine racemase (EC 5.1.1.1). Genes: alr (AELLOGFF_05586, A0A5S9R6N8)
  L-alanine = D-alanine [RHEA:20249]

Pathway: D-alanine biosynthesis (amino-acid biosynthesis) in Mycolicibacterium austroafricanum.
